Pathway: Pentose phosphate pathway - Halanaeroarchaeum sp. HSR-CO
KEGG pathway hahs00030
Organism: Halanaeroarchaeum sp. HSR-CO (Prokaryotes > Archaea > Methanobacteriota > Halanaeroarchaeum)
Genes are placed on KEGG's reference pathway by orthology. The organism may not use every step.
Class: Metabolism > Carbohydrate metabolism

The pentose phosphate pathway is a process of glucose turnover that produces NADPH as reducing equivalents and pentoses as essential parts of nucleotides. There are two different phases in the pathway. One is irreversible oxidative phase in which glucose-6P is converted to ribulose-5P by oxidative decarboxylation, and NADPH is generated. The other is reversible non-oxidative phase in which phosphorylated sugars are interconverted to generate xylulose-5P, ribulose-5P, and ribose-5P. Phosphoribosyl pyrophosphate (PRPP) formed from ribose-5P is an activated compound used in the biosynthesis of histidine and purine/pyrimidine nucleotides. This pathway map also shows the Entner-Doudoroff pathway where 6-P-gluconate is dehydrated and then cleaved into pyruvate and glyceraldehyde-3P.

[Pentose phosphate pathway, oxidative phase, glucose-6P => ribulose-5P (module M00006, partly present)]
1. beta-D-Glucose 6-phosphate => D-Glucono-1,5-lactone 6-phosphate. beta-D-Glucose 6-phosphate + NAD+ <=> D-Glucono-1,5-lactone 6-phosphate + NADH + H+ (R10907, EC 1.1.1.388). Catalysed by NAD+ dependent glucose-6-phosphate dehydrogenase: wcaG (HSRCO_0778).
2. D-Glucono-1,5-lactone 6-phosphate => 6-Phospho-D-gluconate. Reaction R02035. No gene is listed for this step.
3. 6-Phospho-D-gluconate => D-Ribulose 5-phosphate. 6-Phospho-D-gluconate + NADP+ <=> D-Ribulose 5-phosphate + CO2 + NADPH + H+ (R01528, EC 1.1.1.44). Catalysed by 6-phosphogluconate dehydrogenase: gnd (HSRCO_0445). Alternatively: 6-Phospho-D-gluconate + NAD+ <=> D-Ribulose 5-phosphate + CO2 + NADH + H+ (R10221, EC 1.1.1.343). Catalysed by 6-phosphogluconate dehydrogenase: gnd.

[Further reactions]
- D-Ribulose 5-phosphate <=> D-Ribose 5-phosphate. D-Ribose 5-phosphate <=> D-Ribulose 5-phosphate (R01056, EC 5.3.1.6). Catalysed by ribose 5-phosphate isomerase A: rpiA (HSRCO_2744).
- D-Fructose 6-phosphate <=> alpha-D-Glucose 6-phosphate. alpha-D-Glucose 6-phosphate <=> D-Fructose 6-phosphate (R13199, EC 5.3.1.9). Catalysed by glucose-6-phosphate isomerase: pgi (HSRCO_0250).
- alpha-D-Glucose 6-phosphate <=> beta-D-Glucose 6-phosphate (R02739, EC 5.3.1.9). Catalysed by glucose-6-phosphate isomerase: pgi.
- D-Fructose 1,6-bisphosphate <=> D-Glyceraldehyde 3-phosphate. D-Fructose 1,6-bisphosphate <=> Glycerone phosphate + D-Glyceraldehyde 3-phosphate (R01068, EC 4.1.2.13). Catalysed by fructose-bisphosphate aldolase, class I: HSRCO_1341; fructose-bisphosphate aldolase / 2-amino-3,7-dideoxy-D-threo-hept-6-ulosonate synthase: HSRCO_0970.
- D-Ribose 5-phosphate <=> 5-Phospho-alpha-D-ribose 1-diphosphate. ATP + D-Ribose 5-phosphate <=> AMP + 5-Phospho-alpha-D-ribose 1-diphosphate (R01049, EC 2.7.6.1). Catalysed by ribose-phosphate pyrophosphokinase: prsA (HSRCO_0203).
- D-Gluconic acid => 2-Dehydro-3-deoxy-D-gluconate. D-Gluconic acid <=> 2-Dehydro-3-deoxy-D-gluconate + H2O (R01538, EC 4.2.1.140). Catalysed by gluconate/galactonate dehydratase: rspA5 (HSRCO_2771).
- D-Glyceraldehyde => D-Glycerate. D-Glyceraldehyde + H2O + Oxidized ferredoxin <=> D-Glycerate + H+ + Reduced ferredoxin (R08571, EC 1.2.7.5). Catalysed by aldehyde:ferredoxin oxidoreductase: HSRCO_0419, HSRCO_0801, HSRCO_2418, HSRCO_2476, HSRCO_2592.
- D-Fructose 1,6-bisphosphate => D-Fructose 6-phosphate. D-Fructose 1,6-bisphosphate + H2O <=> D-Fructose 6-phosphate + Orthophosphate (R00762, EC 3.1.3.11). Catalysed by fructose-1,6-bisphosphatase I: fbp (HSRCO_1342).
- alpha-D-Glucose 6-phosphate <=> beta-D-Fructose 6-phosphate (R02740, EC 5.3.1.9). Catalysed by glucose-6-phosphate isomerase: pgi.
- D-Glycerate => 2-Phospho-D-glycerate. D-Glycerate + ATP <=> 2-Phospho-D-glycerate + ADP (R08572, EC 2.7.1.165). Catalysed by glycerate 2-kinase: gckA (HSRCO_1015).
- D-Glucose => D-Glucono-1,5-lactone. D-Glucose + Quinone <=> D-Glucono-1,5-lactone + Hydroquinone (R00305, EC 1.1.5.9). Catalysed by glucose dehydrogenase: betA (HSRCO_1578).
- alpha-D-Ribose 1-phosphate <=> D-Ribose 5-phosphate (R01057, EC 5.4.2.2, 5.4.2.7). Catalysed by phosphomannomutase / phosphoglucomutase: manB (HSRCO_0204); phosphopentomutase: manB2 (HSRCO_1928).
- beta-D-Glucose <=> D-Glucono-1,5-lactone. beta-D-Glucose + NAD+ <=> D-Glucono-1,5-lactone + NADH + H+ (R01520, EC 1.1.1.47). Catalysed by glucose 1-dehydrogenase: fabG (HSRCO_0030).
- beta-D-Glucose <=> D-Glucono-1,5-lactone. beta-D-Glucose + NADP+ <=> D-Glucono-1,5-lactone + NADPH + H+ (R01521, EC 1.1.1.47). Catalysed by glucose 1-dehydrogenase: fabG.
- 2-Deoxy-D-ribose 1-phosphate <=> 2-Deoxy-D-ribose 5-phosphate (R02749, EC 5.4.2.7). Catalysed by phosphopentomutase: manB2.
- 2-Deoxy-D-ribose 5-phosphate <=> D-Glyceraldehyde 3-phosphate. 2-Deoxy-D-ribose 5-phosphate <=> D-Glyceraldehyde 3-phosphate + Acetaldehyde (R01066, EC 4.1.2.4). Catalysed by deoxyribose-phosphate aldolase: deoC (HSRCO_2539).
- D-Ribose 1,5-bisphosphate <=> D-Ribulose 1,5-bisphosphate (R10555, EC 5.3.1.29). Catalysed by ribose 1,5-bisphosphate isomerase: gcd2-3 (HSRCO_2537).
- alpha-D-Ribose 1-phosphate => D-Ribose 1,5-bisphosphate. alpha-D-Ribose 1-phosphate + ATP <=> D-Ribose 1,5-bisphosphate + ADP (R13089, EC 2.7.1.239). Catalysed by alpha-D-ribose-1-phosphate 5-kinase (ATP): rbsK2 (HSRCO_2535).

[Compounds on the reference map, across all species]
Pyruvate; D-Glucose; D-Fructose 6-phosphate; D-Ribose 5-phosphate; D-Glyceraldehyde 3-phosphate; 5-Phospho-alpha-D-ribose 1-diphosphate; D-Ribose; 3-Phospho-D-glycerate; D-Glucono-1,5-lactone; D-Ribulose 5-phosphate; 2-Dehydro-3-deoxy-D-gluconate; beta-D-Glucose; D-Xylulose 5-phosphate; D-Gluconic acid; D-Glycerate; D-Erythrose 4-phosphate; 6-Phospho-D-gluconate; D-Fructose 1,6-bisphosphate; D-Glyceraldehyde; alpha-D-Ribose 1-phosphate; 2-Phospho-D-glycerate; alpha-D-Glucose 6-phosphate; 2-Deoxy-D-ribose 1-phosphate; 2-Deoxy-D-ribose 5-phosphate; D-Ribose 1,5-bisphosphate; beta-D-Glucose 6-phosphate; D-Ribulose 1,5-bisphosphate; 6-Phospho-2-dehydro-D-gluconate; D-Glucono-1,5-lactone 6-phosphate; Deoxyribose; Sedoheptulose; 2-Amino-2-deoxy-D-gluconate; 2-Dehydro-3-deoxy-6-phospho-D-gluconate; Sedoheptulose 7-phosphate; D-arabino-Hex-3-ulose 6-phosphate; 2-Keto-D-gluconic acid; D-Glucosaminate-6-phosphate

[Modules complete in this genome]
- PRPP biosynthesis, ribose-5P => PRPP (M00005)
- Pentose bisphosphate pathway (nucleoside degradation), archaea, nucleoside/NMP => 3-PGA/glycerone phosphate (M00968)

[Related pathways]
- Glycolysis / Gluconeogenesis; Pentose and glucuronate interconversions; Galactose metabolism; Purine metabolism; Pyrimidine metabolism; Histidine metabolism; Glyoxylate and dicarboxylate metabolism; Vitamin B6 metabolism
